Pathway: Mycolic acid biosynthesis - Lactobacillus panisapium
KEGG pathway lpai00074
Organism: Lactobacillus panisapium (Prokaryotes > Bacteria > Bacilli > Lactobacillus)
The steps and any description are KEGG's general ones. This genome's genes are matched to them by orthology.
Class: Metabolism > Lipid metabolism

## Reactions
* Malonyl-CoA + Acyl-carrier protein => Malonyl-[acyl-carrier protein]. Malonyl-CoA + Acyl-carrier protein <=> CoA + Malonyl-[acyl-carrier protein] (R01626, EC 2.3.1.39). Catalysed by [acyl-carrier-protein] S-malonyltransferase: GYM71_08435.
* Apo-[acyl-carrier protein] => Acyl-carrier protein. CoA + Apo-[acyl-carrier protein] <=> Adenosine 3',5'-bisphosphate + Acyl-carrier protein (R01625, EC 2.7.8.7). Catalysed by holo-[acyl-carrier protein] synthase: GYM71_08070.

## Other genes on the map
* acpP (GYM71_06065): acyl carrier protein [K02078]
* GYM71_08445: acyl carrier protein [K02078]
